RNA biosynthesis > transcriptional regulation > Homeobox  transcription factor superfamily > transcription factor (PINTOX)
Utricularia gibba, MapMan bin assignment (PLAZA 5.0)

Identifier: 15.5.3.10
Parent bin: RNA biosynthesis > transcriptional regulation > Homeobox  transcription factor superfamily

Genes assigned to this bin (1):
- unitig_26.g9317
